L-methionine biosynthesis via salvage pathway in Takifugu bimaculatus

Class: Amino-acid biosynthesis. Proteins placed by automatic annotation (unreviewed entries).

Sub-pathway: L-methionine from S-methyl-5-thio-alpha-D-ribose 1-phosphate
Step 2 of 6: methylthioribulose 1-phosphate dehydratase (EC 4.2.1.109). Genes: APIP (fugu_003071, A0A4Z2BFV6)
  5-(methylsulfanyl)-D-ribulose 1-phosphate = 5-methylsulfanyl-2,3-dioxopentyl phosphate + H2O [RHEA:15549]
Step 5 of 6: acireductone dioxygenase (Ni(2+)-requiring) (EC 1.13.11.53); acireductone dioxygenase (Fe(2+)-requiring) (EC 1.13.11.54). Genes: ADI1 (fugu_017014, A0A4Z2BUM5)
  1,2-dihydroxy-5-(methylsulfanyl)pent-1-en-3-one + O2 = 3-(methylsulfanyl)propanoate + CO + formate + 2 H(+) [RHEA:14161]
  1,2-dihydroxy-5-(methylsulfanyl)pent-1-en-3-one + O2 = 4-methylsulfanyl-2-oxobutanoate + formate + 2 H(+) [RHEA:24504]
